Pyrimidine biosynthesis in Natranaerobius thermophilus JWNM-WN-LF

Genome GCF_000020005.1 (Clostridia); 9 of 10 orthologous groups present.

- PyrB, Asparta (COG0540; Hte carbamoyltransferase, catalytic subunit): NTHER_RS13955 (WP_012449149.1, 313 aa)
- AllB, Dihydroorotase (COG0044; EC 3.5.2.3): NTHER_RS13950 (WP_012449148.1, 441 aa)
- PyrD, Dihydroorotate dehydrogenase (COG0167; EC 1.3.5.2): NTHER_RS13940 (WP_012449146.1, 303 aa)
- PyrE, Orotate phosphoribosyltransferase (COG0461; EC 2.4.2.10): NTHER_RS13930 (WP_012449144.1, 195 aa)
- PyrF, Orotidine-5'-phosphate decarboxylase (COG0284; EC 4.1.1.23): NTHER_RS13935 (WP_083762851.1, 263 aa)
- Adk, Adenylate kinase (COG0563; EC 2.7.4.3): NTHER_RS01200 (WP_012446703.1, 214 aa)
- PyrH, Uridylate kinase (COG0528; EC 2.7.4.22): NTHER_RS07235 (WP_012447886.1, 238 aa)
- Ndk, Nucleoside diphosphate kinase (COG0105; EC 2.7.4.6): NTHER_RS08115 (WP_012448048.1, 139 aa)
- PyrG, CTP synthase (UTP-ammonia lyase) (COG0504; EC 6.3.4.2): NTHER_RS14565 (WP_012449266.1, 537 aa)
Not found in this genome: PyrC (COG0418)
